One subsystem of AGORA2 Barnesiella intestinihominis ERR2230085, a genome-scale metabolic model of Barnesiella intestinihominis ERR2230085, version 2.01: 6 reactions and 10 genes.

- D-Glutamate <-> L-glutamate in the cytosol. glutamate racemase (EC 5.1.1.3), encoded by ERR2230085.contigs.RAST.CDS.195. MetaNetX MNXR31606.
- ATP + L-glutamate + Ammonium -> ADP + L-glutamine + proton + hydrogenphosphate in the cytosol. Glutamine Synthetase (EC 6.3.1.2), encoded by ERR2230085.contigs.RAST.CDS.818. Rhea 16172; KEGG R00253; MetaNetX MNXR100024.
- L-glutamine + Water -> L-glutamate + Ammonium in the cytosol. glutaminase (EC 1.4.1.13, 1.4.7.1, 3.5.1.2, 3.5.1.38, 4.3.3.6, 6.3.4.2, 6.3.5.2, 6.3.5.4, 6.3.5.5), encoded by ERR2230085.contigs.RAST.CDS.2127 or ERR2230085.contigs.RAST.CDS.2529. Rhea 15892; KEGG R00256; MetaNetX MNXR100030.
- L-glutamate + proton -> 4-Aminobutanoate + Carbon dioxide in the cytosol. Glutamate Decarboxylase (EC 4.1.1.15), encoded by ERR2230085.contigs.RAST.CDS.2128. Rhea 17788; KEGG R00261; MetaNetX MNXR95942.
- L-glutamate + Water + Nicotinamide adenine dinucleotide phosphate <-> 2-Oxoglutarate + proton + Nicotinamide adenine dinucleotide phosphate - reduced + Ammonium in the cytosol. glutamate dehydrogenase (NADP) (EC 1.4.1.4), encoded by ERR2230085.contigs.RAST.CDS.2242 or ERR2230085.contigs.RAST.CDS.1243. MetaNetX MNXR82980.
- 2 L-glutamate + Nicotinamide adenine dinucleotide phosphate <-> 2-Oxoglutarate + L-glutamine + proton + Nicotinamide adenine dinucleotide phosphate - reduced in the cytosol. L-Glutamate:NADP+ oxidoreductase (transaminating) (EC 1.4.1.13), encoded by ERR2230085.contigs.RAST.CDS.1171 and (ERR2230085.contigs.RAST.CDS.1911 or ERR2230085.contigs.RAST.CDS.1912). MetaNetX MNXR31609.

Genes: ERR2230085.contigs.RAST.CDS.818, ERR2230085.contigs.RAST.CDS.2128, ERR2230085.contigs.RAST.CDS.2242, ERR2230085.contigs.RAST.CDS.1243, ERR2230085.contigs.RAST.CDS.2127, ERR2230085.contigs.RAST.CDS.2529, ERR2230085.contigs.RAST.CDS.1171, ERR2230085.contigs.RAST.CDS.1911, ERR2230085.contigs.RAST.CDS.1912, ERR2230085.contigs.RAST.CDS.195

Subsystem: Glutamate metabolism